One subsystem of EMBL GEMs Nissabacter archeti 2134, a genome-scale metabolic model of Nissabacter archeti 2134: 31 reactions and 33 genes.
The model file names no subsystems; reactions are grouped by the subsystem or pathway that their identifiers have in BiGG, VMH, KEGG or MetaCyc, so a group may be only a fragment of its pathway.

reaction | equation | compartment | EC | gene rule | PMID
Murein D,D-endopeptidase (murein3px4p) (periplasm) | H2O + Two disacharide linked murein units, tripeptide crosslinked tetrapeptide (A2pm->D-ala) (middle of chain) -> Two linked disacharide tetrapeptide and tripeptide murein units (uncrosslinked, middle of chain) | periplasm | - | WP_072926122.1 or WP_072927093.1 or WP_079205284.1 | -
Murein lytic transglycosylase (murein4p3p) (periplasm) | Two linked disacharide tetrapeptide and tripeptide murein units (uncrosslinked, middle of chain) -> N-Acetyl-D-glucosamine(anhydrous)N-Acetylmuramyl-tripeptide + N-Acetyl-D-glucosamine(anhydrous)N-Acetylmuramyl-tetrapeptide | periplasm | - | WP_072927327.1 or WP_072928653.1 or WP_072930078.1 or WP_072930208.1 or WP_072930491.1 or WP_072930968.1 or WP_072932553.1 | -
N-Acetyl-D-glucosamine(anhydrous)N-Acetylmuramyl-tripeptide amidase (periplasm) | N-Acetyl-D-glucosamine(anhydrous)N-Acetylmuramyl-tripeptide + H2O -> L-alanine-D-glutamate-meso-2,6-diaminoheptanedioate + N-Acetyl-D-glucosamine(anhydrous)N-Acetylmuramic acid | periplasm | - | WP_072932555.1 or WP_072933802.1 or WP_079205172.1 | -
Tripeptide (LalaDgluMdap) transport via ABC system (periplasm) | ATP [cytosol] + H2O [cytosol] + L-alanine-D-glutamate-meso-2,6-diaminoheptanedioate [periplasm] -> L-alanine-D-glutamate-meso-2,6-diaminoheptanedioate [cytosol] + ADP [cytosol] + H+ [cytosol] + Phosphate [cytosol] | several | - | WP_072929834.1 and WP_072930774.1 and WP_072930777.1 and WP_072930779.1 and WP_072930793.1 | -
L-alanyl-gamma-D-glutamyl-meso-diaminopimelate hydrolase | L-alanine-D-glutamate-meso-2,6-diaminoheptanedioate + H2O -> Meso-2,6-Diaminoheptanedioate + L-alanine-D-glutamate | cytosol | - | WP_072929836.1 | -
L-alanyl-gamma-glutamate epimerase | L-alanine-D-glutamate <-> L-alanine-L-glutamate | cytosol | 5.1.1.20 | WP_072929839.1 | -
L-alanyl-gamma-L-glutamate peptidase | L-alanine-L-glutamate + H2O -> L-Alanine + L-Glutamate | cytosol | 3.4.13.18 | WP_072926743.1 | -
UDP-N-acetylmuramate:L-alanyl-gamma-D-glutamyl-meso-diaminopimelate ligase | L-alanine-D-glutamate-meso-2,6-diaminoheptanedioate + ATP + UDP-N-acetylmuramate -> ADP + H+ + Phosphate + UDP-N-acetylmuramoyl-L-alanyl-D-gamma-glutamyl-meso-2,6-diaminopimelate | cytosol | - | WP_072927073.1 | -
GlcNAc-anhMurNAc transport in via proton symport (periplasm) | N-Acetyl-D-glucosamine(anhydrous)N-Acetylmuramic acid [periplasm] + H+ [periplasm] -> N-Acetyl-D-glucosamine(anhydrous)N-Acetylmuramic acid [cytosol] + H+ [cytosol] | several | - | WP_072926510.1 | -
N-Acetyl-D-glucosamine(anhydrous)N-Acetylmuramyl beta -1,4-N-acetylglucosaminidase | N-Acetyl-D-glucosamine(anhydrous)N-Acetylmuramic acid + H2O -> N-Acetyl-D-glucosamine + 1,6-anhydrous-N-Acetylmuramate | cytosol | - | WP_072925369.1 | -
N-acetylglucosamine kinase | N-Acetyl-D-glucosamine + ATP -> N-Acetyl-D-glucosamine 6-phosphate + ADP + H+ | cytosol | 2.7.1.59 | WP_072925349.1 | -
1,6-anhydrous-N-Acetylmuramate kinase | 1,6-anhydrous-N-Acetylmuramate + ATP + H2O -> N-acetylmuramate 6-phosphate + ADP + H+ | cytosol | - | WP_072930879.1 | -
GlcNAc-anhMurNAc tripeptide transport in via proton symport (periplasm) | N-Acetyl-D-glucosamine(anhydrous)N-Acetylmuramyl-tripeptide [periplasm] + H+ [periplasm] -> N-Acetyl-D-glucosamine(anhydrous)N-Acetylmuramyl-tripeptide [cytosol] + H+ [cytosol] | several | - | WP_072926510.1 | -
N-Acetyl-D-glucosamine(anhydrous)N-Acetylmuramyl-tripeptide amidase | N-Acetyl-D-glucosamine(anhydrous)N-Acetylmuramyl-tripeptide + H2O -> L-alanine-D-glutamate-meso-2,6-diaminoheptanedioate + N-Acetyl-D-glucosamine(anhydrous)N-Acetylmuramic acid | cytosol | - | WP_072928869.1 | -
N-Acetyl-D-glucosamine(anhydrous)N-Acetylmuramyl-tripeptide beta -1,4-N-acetylglucosaminidase | N-Acetyl-D-glucosamine(anhydrous)N-Acetylmuramyl-tripeptide + H2O -> N-Acetyl-D-glucosamine + 1,6-anhydrous-N-Acetylmuramyl-tripeptide | cytosol | - | WP_072925369.1 | -
Anhydrous-N-Acetylmuramyl-tripeptide amidase | 1,6-anhydrous-N-Acetylmuramyl-tripeptide + H2O -> L-alanine-D-glutamate-meso-2,6-diaminoheptanedioate + 1,6-anhydrous-N-Acetylmuramate | cytosol | - | WP_072928869.1 | -
N-Acetyl-D-glucosamine(anhydrous)N-Acetylmuramyl-tetrapeptide amidase (periplasm) | N-Acetyl-D-glucosamine(anhydrous)N-Acetylmuramyl-tetrapeptide + H2O -> L-alanine-D-glutamate-meso-2,6-diaminoheptanedioate-D-alanine + N-Acetyl-D-glucosamine(anhydrous)N-Acetylmuramic acid | periplasm | - | WP_072932555.1 or WP_072933802.1 or WP_079205172.1 | -
Tetrapeptide (LalaDgluMdapDala) transport via ABC system (periplasm) | ATP [cytosol] + H2O [cytosol] + L-alanine-D-glutamate-meso-2,6-diaminoheptanedioate-D-alanine [periplasm] -> L-alanine-D-glutamate-meso-2,6-diaminoheptanedioate-D-alanine [cytosol] + ADP [cytosol] + H+ [cytosol] + Phosphate [cytosol] | several | - | WP_072930774.1 and WP_072930777.1 and WP_072930779.1 and WP_072930793.1 and WP_072930795.1 | -
UDP-N-acetylmuramate:L-alanyl-gamma-D-glutamyl-meso-diaminopimelate-D-alanine ligase | L-alanine-D-glutamate-meso-2,6-diaminoheptanedioate-D-alanine + ATP + UDP-N-acetylmuramate -> ADP + H+ + Phosphate + UDP-N-acetylmuramoyl-L-alanyl-D-gamma-glutamyl-meso-2,6-diaminopimelate-D-alanine | cytosol | - | WP_072927073.1 | -
UDP-N-acetylmuramoyl-L-alanyl-D-gamma-glutamyl-meso-2,6-diaminopimelate-D-alanine L,D-carboxypeptidase | H2O + UDP-N-acetylmuramoyl-L-alanyl-D-gamma-glutamyl-meso-2,6-diaminopimelate-D-alanine -> D-Alanine + UDP-N-acetylmuramoyl-L-alanyl-D-gamma-glutamyl-meso-2,6-diaminopimelate | cytosol | - | - | -
GlcNAc-anhMurNAc tetrapeptide transport in via proton symport (periplasm) | N-Acetyl-D-glucosamine(anhydrous)N-Acetylmuramyl-tetrapeptide [periplasm] + H+ [periplasm] -> N-Acetyl-D-glucosamine(anhydrous)N-Acetylmuramyl-tetrapeptide [cytosol] + H+ [cytosol] | several | - | WP_072926510.1 | -
N-Acetyl-D-glucosamine(anhydrous)N-Acetylmuramyl-tetrapeptide amidase | N-Acetyl-D-glucosamine(anhydrous)N-Acetylmuramyl-tetrapeptide + H2O -> L-alanine-D-glutamate-meso-2,6-diaminoheptanedioate-D-alanine + N-Acetyl-D-glucosamine(anhydrous)N-Acetylmuramic acid | cytosol | - | WP_072928869.1 | -
N-Acetyl-D-glucosamine(anhydrous)N-Acetylmuramyl-tetrapeptide beta -1,4-N-acetylglucosaminidase | N-Acetyl-D-glucosamine(anhydrous)N-Acetylmuramyl-tetrapeptide + H2O -> N-Acetyl-D-glucosamine + 1,6-anhydrous-N-Acetylmuramyl-tetrapeptide | cytosol | - | WP_072925369.1 | -
Anhydrous-N-Acetylmuramyl-tetrapeptide amidase | 1,6-anhydrous-N-Acetylmuramyl-tetrapeptide + H2O -> L-alanine-D-glutamate-meso-2,6-diaminoheptanedioate-D-alanine + 1,6-anhydrous-N-Acetylmuramate | cytosol | - | WP_072928869.1 | -
Murein D,D-endopeptidase (murein5px4p) (periplasm) | H2O + Two disacharide linked murein units, pentapeptide crosslinked tetrapeptide (A2pm->D-ala) (middle of chain) -> Two linked disacharide pentapeptide and tetrapeptide murein units (uncrosslinked, middle of chain) | periplasm | - | WP_072926122.1 or WP_072927093.1 or WP_079205284.1 | -
Murein D,D-endopeptidase (murein4px4px4p) (periplasm) | H2O + Three disacharide linked murein units (tetrapeptide crosslinked tetrapeptide (A2pm->D-ala) & tetrapeptide corsslinked tetrapeptide (A2pm->D-ala)) (middle of chain) -> Three disacharide linked murein units (tetrapeptide crosslinked tetrapeptide (A2pm->D-ala), one uncrosslinked tetrapaptide) (middle of chain) | periplasm | - | WP_072926122.1 or WP_072927093.1 or WP_079205284.1 | -
Murein lytic transglycosylase (murein4px4p4p) (periplasm) | Three disacharide linked murein units (tetrapeptide crosslinked tetrapeptide (A2pm->D-ala), one uncrosslinked tetrapaptide) (middle of chain) -> N-Acetyl-D-glucosamine(anhydrous)N-Acetylmuramyl-tetrapeptide + Two disacharide linked murein units, tetrapeptide corsslinked tetrapeptide (A2pm->D-ala) (middle of chain) | periplasm | - | WP_072927327.1 or WP_072928653.1 or WP_072930078.1 or WP_072930208.1 or WP_072930491.1 or WP_072930968.1 or WP_072932553.1 | -
Murein D,D-endopeptidase (murein4px4p) (periplasm) | H2O + Two disacharide linked murein units, tetrapeptide corsslinked tetrapeptide (A2pm->D-ala) (middle of chain) -> Two linked disacharide tetrapeptide murein units (uncrosslinked, middle of chain) | periplasm | - | WP_072926122.1 or WP_072927093.1 or WP_079205284.1 | -
Murein lytic transglycosylase (murein4p4p) (periplasm) | Two linked disacharide tetrapeptide murein units (uncrosslinked, middle of chain) -> 2 N-Acetyl-D-glucosamine(anhydrous)N-Acetylmuramyl-tetrapeptide | periplasm | - | WP_072927327.1 or WP_072928653.1 or WP_072930078.1 or WP_072930208.1 or WP_072930491.1 or WP_072930968.1 or WP_072932553.1 | -
Murein L,D-endopeptidase (murein5px3p) (periplasm) | H2O + Two disacharide linked murein units, pentapeptide corsslinked tripeptide (A2pm->A2pm) (middle of chain) -> Two linked disacharide pentapeptide and tripeptide murein units (uncrosslinked, middle of chain) | periplasm | - | WP_072929856.1 or WP_072930340.1 or WP_072931063.1 or WP_072932563.1 or WP_079205292.1 | -
Murein lytic transglycosylase (murein3p3p) (periplasm) | Two linked disacharide tripeptide murein units (uncrosslinked, middle of chain) -> 2 N-Acetyl-D-glucosamine(anhydrous)N-Acetylmuramyl-tripeptide | periplasm | - | WP_072927327.1 or WP_072928653.1 or WP_072930078.1 or WP_072930208.1 or WP_072930491.1 or WP_072930968.1 or WP_072932553.1 | -

Genes: WP_072929834.1, WP_072930774.1, WP_072930777.1, WP_072930779.1, WP_072930793.1, WP_072930795.1, WP_072925349.1, WP_072928869.1, WP_072932555.1, WP_072933802.1, WP_079205172.1, WP_072925369.1, WP_072926510.1, WP_072929839.1, WP_072930879.1, WP_072929836.1, WP_072926743.1, WP_072926122.1, WP_072927093.1, WP_079205284.1, WP_072929856.1, WP_072930340.1, WP_072931063.1, WP_072932563.1, WP_079205292.1, WP_072927327.1, WP_072928653.1, WP_072930078.1, WP_072930208.1, WP_072930491.1, WP_072930968.1, WP_072932553.1, WP_072927073.1

Subsystem: Murein Recycling